Oxidative phosphorylation in Aspergillus chevalieri

Class: Energy metabolism. Proteins placed by automatic annotation (unreviewed entries).

Member: cytochrome-c oxidase (EC 7.1.1.9). Genes: COX1 (ACHE_90009S, A0A7R7VZ38)
  4 Fe(II)-[cytochrome c] + O2 + 8 H(+)(in) = 4 Fe(III)-[cytochrome c] + 2 H2O + 4 H(+)(out) [RHEA:11436]
Other members. Genes: COX15_1 (ACHE_20616A, A0A7R7ZK84), ACHE_20049S (A0A7R7ZKS0), COX6 (ACHE_50975S, A0A7R7ZQW6)
